Tricarboxylic acid cycle in Methanoculleus taiwanensis

Class: Carbohydrate metabolism. Proteins placed by automatic annotation (unreviewed entries).

Sub-pathway: succinate from succinyl-CoA (ligase route)
Step 1 of 1: succinate--CoA ligase (ADP-forming) (EC 6.2.1.5); succinate--CoA ligase (GDP-forming) (EC 6.2.1.4). Genes: sucD (ABH15_07310, A0A498H1S9)
  succinate + ATP + CoA = succinyl-CoA + ADP + phosphate [RHEA:17661]
  GTP + succinate + CoA = succinyl-CoA + GDP + phosphate [RHEA:22120]
